Protein biosynthesis > translation termination
Galdieria sulphuraria, MapMan bin assignment (Mercator4 X4, Ensembl Plants 39)

Identifier: 17.5
Parent bin: Protein biosynthesis
Child terms with annotated genes: Protein biosynthesis > translation termination > eRF1 peptide release factor (1); Protein biosynthesis > translation termination > eRF3 peptide release factor (1); Protein biosynthesis > translation termination > ribosome recycling factor (RLI/ABCE) (1)

Protein biosynthesis > translation termination > eRF1 peptide release factor (1):
- Gasu_36620 (peptide chain release factor eRF subunit 1)

Protein biosynthesis > translation termination > eRF3 peptide release factor (1):
Gasu_23880

Protein biosynthesis > translation termination > ribosome recycling factor (RLI/ABCE) (1):
- Gasu_47460 (ABC transporter, sub-family E, substrate-binding protein)
